Glycolysis / Gluconeogenesis in Paenibacillus beijingensis DSM 24997
Subsystem of EMBL GEMs Paenibacillus beijingensis DSM 24997, a genome-scale metabolic model of Paenibacillus beijingensis DSM 24997. It holds 21 reactions and 32 genes.
The model file names no subsystems; reactions are grouped by the subsystem or pathway that their identifiers have in BiGG, VMH, KEGG or MetaCyc, so a group may be only a fragment of its pathway.

1. Enolase, EC 4.2.1.11
   D-Glycerate 2-phosphate ⇌ H2O + Phosphoenolpyruvate  (cytosol)
   Genes: WP_045670477.1

2. Pyruvate kinase, EC 2.7.1.40
   ADP + H+ + Phosphoenolpyruvate → ATP + Pyruvate  (cytosol)
   Genes: WP_045668790.1 or WP_045668848.1 or WP_045671420.1

3. L-lactate dehydrogenase, EC 1.1.1.27
   L-Lactate + Nicotinamide adenine dinucleotide ⇌ H+ + Nicotinamide adenine dinucleotide - reduced + Pyruvate  (cytosol)
   Genes: WP_045670055.1 or WP_045670257.1

4. Pyruvate dehydrogenase, EC 2.3.1.12
   Coenzyme A + Nicotinamide adenine dinucleotide + Pyruvate → Acetyl-CoA + CO2 + Nicotinamide adenine dinucleotide - reduced  (cytosol)
   Genes: (WP_045672476.1 and WP_045672477.1 and WP_045672478.1) or (WP_045672476.1 and WP_045672477.1 and WP_045672478.1 and WP_045672479.1)

5. Phosphoenolpyruvate synthase, EC 2.7.9.2
   ATP + H2O + Pyruvate → AMP + 2 H+ + Phosphoenolpyruvate + Phosphate  (cytosol)
   Genes: WP_082084158.1

6. Glycine-cleavage complex, EC 1.8.1.4
   Nicotinamide adenine dinucleotide + Dihydrolipolprotein → H+ + Nicotinamide adenine dinucleotide - reduced + Lipoylprotein  (cytosol)
   Genes: WP_045672476.1

7. Phosphoglycerate mutase, EC 5.4.2.12
   D-Glycerate 2-phosphate ⇌ 3-Phospho-D-glycerate  (cytosol)
   Genes: WP_045669096.1 or WP_045672578.1

8. Fructose-bisphosphate aldolase, EC 4.1.2.13
   D-Fructose 1,6-bisphosphate ⇌ Dihydroxyacetone phosphate + Glyceraldehyde 3-phosphate  (cytosol)
   Genes: WP_045670434.1

9. Triose-phosphate isomerase, EC 5.3.1.1
   Dihydroxyacetone phosphate ⇌ Glyceraldehyde 3-phosphate  (cytosol)
   Genes: WP_045670475.1

10. Glyceraldehyde-3-phosphate dehydrogenase, EC 1.2.1.59
   Glyceraldehyde 3-phosphate + Nicotinamide adenine dinucleotide + Phosphate ⇌ 3-Phospho-D-glyceroyl phosphate + H+ + Nicotinamide adenine dinucleotide - reduced  (cytosol)
   Genes: WP_045669708.1 or WP_045670473.1

11. Glyceraldehyde-3-phosphate dehydrogenase (NAD(P)+) (phosphorylating), EC 1.2.1.59
   3-Phospho-D-glyceroyl phosphate + H+ + Nicotinamide adenine dinucleotide phosphate - reduced → Glyceraldehyde 3-phosphate + Nicotinamide adenine dinucleotide phosphate + Phosphate  (cytosol)
   Genes: WP_045669708.1

12. Fructose-bisphosphatase, EC 3.1.3.11
   D-Fructose 1,6-bisphosphate + H2O → D-Fructose 6-phosphate + Phosphate  (cytosol)
   Genes: WP_045669215.1

13. Phosphofructokinase, EC 2.7.1.11
   ATP + D-Fructose 6-phosphate → ADP + D-Fructose 1,6-bisphosphate + H+  (cytosol)
   Genes: WP_045668817.1 or WP_045669548.1

14. Glucose-6-phosphate isomerase, EC 5.3.1.9
   D-Glucose 6-phosphate ⇌ D-Fructose 6-phosphate  (cytosol)
   Genes: WP_045669184.1

15. Glucose-6-phosphate phosphatase, EC 3.1.3.9
   D-Glucose 6-phosphate + H2O → D-Glucose + Phosphate  (cytosol)
   Genes: WP_045670896.1

16. Hexokinase (D-glucose:ATP), EC 2.7.1.2
   ATP + D-Glucose → ADP + D-Glucose 6-phosphate + H+  (cytosol)
   Genes: WP_045670466.1 or WP_045671065.1 or WP_082084203.1

17. 1,4-alpha-glucan branching enzyme (glycogen -> bglycogen), EC 2.4.1.18
   Glycogen → Branching glycogen  (cytosol)
   Genes: WP_045673704.1

18. Glycogen debranching enzyme (bglycogen -> glycogen), EC 2.4.1.18
   Branching glycogen → Glycogen  (cytosol)

19. Glycogen phosphorylase
   Glycogen + Phosphate → D-Glucose 1-phosphate  (cytosol)
   Genes: WP_045673704.1

20. Glucose-1-phosphate adenylyltransferase, EC 2.7.7.27
   ATP + D-Glucose 1-phosphate + H+ → ADPglucose + Diphosphate  (cytosol)
   Genes: WP_045669322.1 or WP_045669413.1 or WP_045672725.1 or WP_045672726.1

21. Glycogen synthase (ADPGlc), EC 2.4.1.21
   ADPglucose → ADP + Glycogen + H+  (cytosol)
   Genes: WP_045672563.1 or WP_045672724.1

Genes: WP_045670477.1, WP_045670434.1, WP_045669215.1, WP_045670896.1, WP_045669708.1, WP_045670473.1, WP_045672476.1, WP_045673704.1, WP_045672563.1, WP_045672724.1, WP_045669322.1, WP_045669413.1, WP_045672725.1, WP_045672726.1, WP_045670466.1, WP_045671065.1, WP_082084203.1, WP_045670055.1, WP_045670257.1, WP_045672477.1, WP_045672478.1, WP_045672479.1, WP_045668817.1, WP_045669548.1, WP_045669184.1, WP_045669096.1, WP_045672578.1, WP_082084158.1, WP_045668790.1, WP_045668848.1, WP_045671420.1, WP_045670475.1